MapMan bin: 29 > 2 > 5 > 1
Species: Solanum tuberosum
Database: MapMan bin assignment (Mercator4 v7, UniTato)
Identifier: 29.2.5.1
Parent bin: Plant organogenesis > root formation > Casparian strip

Genes assigned to this bin (1):
- Soltu.DM.07G002070
